Molybdopterin biosynthesis in Afipia carboxidovorans OM5

Class: Cofactor biosynthesis. Proteins placed by automatic annotation (unreviewed entries).

Member: molybdopterin synthase (EC 2.8.1.12). Genes: moaE (OCA5_c09020, B6JIS0)
  2 [molybdopterin-synthase sulfur-carrier protein]-C-terminal-Gly-aminoethanethioate + cyclic pyranopterin phosphate + H2O = molybdopterin + 2 [molybdopterin-synthase sulfur-carrier protein]-C-terminal Gly-Gly + 2 H(+) [RHEA:26333]
Member: molybdopterin adenylyltransferase (EC 2.7.7.75). Genes: mog (OCA5_c29100, B6JBW8)
  molybdopterin + ATP + H(+) = adenylyl-molybdopterin + diphosphate [RHEA:31331]
Member: molybdopterin molybdotransferase (EC 2.10.1.1). Genes: moeA3 (OCA5_c17270, B6JG31), moeA2 (OCA5_c13570, B6JGE2), OCA5_c13530 (B6JGE6), moeA1 (OCA5_c13540, F8BWZ4)
  adenylyl-molybdopterin + molybdate = Mo-molybdopterin + AMP + H(+) [RHEA:35047]
Member: GTP 3',8-cyclase (EC 4.1.99.22). Genes: moaA (OCA5_c15280, B6JE11)
  GTP + AH2 + S-adenosyl-L-methionine = (8S)-3',8-cyclo-7,8-dihydroguanosine 5'-triphosphate + 5'-deoxyadenosine + L-methionine + A + H(+) [RHEA:49576]
Member: cyclic pyranopterin monophosphate synthase (EC 4.6.1.17). Genes: moaC (OCA5_c17280, B6JG30)
  (8S)-3',8-cyclo-7,8-dihydroguanosine 5'-triphosphate = cyclic pyranopterin phosphate + diphosphate [RHEA:49580]
Other members. Genes: moaB (OCA5_c11130, B6JF25)
